Peptidoglycan biosynthesis in Janibacter cremeus

Class: Cell wall biogenesis. Proteins placed by automatic annotation (unreviewed entries).

Member: D-alanine--D-alanine ligase (EC 6.3.2.4). Genes: ddl (BJY20_000616, A0A852VSB6)
  2 D-alanine + ATP = D-alanyl-D-alanine + ADP + phosphate + H(+) [RHEA:11224]
Member: UDP-N-acetylmuramate dehydrogenase (EC 1.3.1.98). Genes: murB (BJY20_001051, A0A852VP07)
  UDP-N-acetyl-alpha-D-muramate + NADP(+) = UDP-N-acetyl-3-O-(1-carboxyvinyl)-alpha-D-glucosamine + NADPH + H(+) [RHEA:12248]
Member: glutamate racemase (EC 5.1.1.3). Genes: murI (BJY20_002581, A0A852VT75)
  L-glutamate = D-glutamate [RHEA:12813]
Member: UDP-N-acetylmuramoyl-L-alanine--D-glutamate ligase (EC 6.3.2.9). Genes: murD (BJY20_000420, A0A852VMZ3)
  UDP-N-acetyl-alpha-D-muramoyl-L-alanine + D-glutamate + ATP = UDP-N-acetyl-alpha-D-muramoyl-L-alanyl-D-glutamate + ADP + phosphate + H(+) [RHEA:16429]
Member: UDP-N-acetylmuramate--L-alanine ligase (EC 6.3.2.8). Genes: murC (BJY20_000417, A0A852VT74)
  UDP-N-acetyl-alpha-D-muramate + L-alanine + ATP = UDP-N-acetyl-alpha-D-muramoyl-L-alanine + ADP + phosphate + H(+) [RHEA:23372]
Member: UDP-N-acetylmuramoyl-L-alanyl-D-glutamate--2,6-diaminopimelate ligase (EC 6.3.2.13). Genes: murE (BJY20_000423, A0A852VTY3)
  UDP-N-acetyl-alpha-D-muramoyl-L-alanyl-D-glutamate + meso-2,6-diaminopimelate + ATP = UDP-N-acetyl-alpha-D-muramoyl-L-alanyl-gamma-D-glutamyl-meso-2,6-diaminopimelate + ADP + phosphate + H(+) [RHEA:23676]
Member: UDP-N-acetylmuramoyl-tripeptide--D-alanyl-D-alanine ligase (EC 6.3.2.10). Genes: murF (BJY20_000422, A0A852VNJ9)
  D-alanyl-D-alanine + UDP-N-acetyl-alpha-D-muramoyl-L-alanyl-gamma-D-glutamyl-meso-2,6-diaminopimelate + ATP = UDP-N-acetyl-alpha-D-muramoyl-L-alanyl-gamma-D-glutamyl-meso-2,6-diaminopimeloyl-D-alanyl-D-alanine + ADP + phosphate + H(+) [RHEA:28374]
Member: phospho-N-acetylmuramoyl-pentapeptide-transferase (EC 2.7.8.13). Genes: mraY (BJY20_000421, A0A852VM78)
  UDP-N-acetyl-alpha-D-muramoyl-L-alanyl-gamma-D-glutamyl-meso-2,6-diaminopimeloyl-D-alanyl-D-alanine + di-trans,octa-cis-undecaprenyl phosphate = di-trans,octa-cis-undecaprenyl diphospho-N-acetyl-alpha-D-muramoyl-L-alanyl-D-glutamyl-meso-2,6-diaminopimeloyl-D-alanyl-D-alanine + UMP [RHEA:28386]
Member: undecaprenyldiphospho-muramoylpentapeptide beta-N-acetylglucosaminyltransferase (EC 2.4.1.227). Genes: murG (BJY20_000418, A0A852VLR2)
  di-trans,octa-cis-undecaprenyl diphospho-N-acetyl-alpha-D-muramoyl-L-alanyl-D-glutamyl-meso-2,6-diaminopimeloyl-D-alanyl-D-alanine + UDP-N-acetyl-alpha-D-glucosamine = di-trans,octa-cis-undecaprenyl diphospho-[N-acetyl-alpha-D-glucosaminyl-(1->4)]-N-acetyl-alpha-D-muramoyl-L-alanyl-D-glutamyl-meso-2,6-diaminopimeloyl-D-alanyl-D-alanine + UDP + H(+) [RHEA:31227]
Member: lipid II isoglutaminyl synthase (glutamine-hydrolyzing) (EC 6.3.5.13); glutaminase (EC 3.5.1.2). Genes: gatD (BJY20_002368, A0A852VRV7)
  beta-D-GlcNAc-(1->4)-Mur2Ac(oyl-L-Ala-gamma-D-Glu-L-Lys-D-Ala-D-Ala)-di-trans,octa-cis-undecaprenyl diphosphate + L-glutamine + ATP + H2O = beta-D-GlcNAc-(1->4)-Mur2Ac(oyl-L-Ala-D-isoglutaminyl-L-Lys-D-Ala-D-Ala)-di-trans,octa-cis-undecaprenyl diphosphate + L-glutamate + ADP + phosphate + H(+) [RHEA:57928]
  L-glutamine + H2O = L-glutamate + NH4(+) [RHEA:15889]
Member: lipid II isoglutaminyl synthase (glutamine-hydrolyzing) (EC 6.3.5.13). Genes: murT (BJY20_002367, A0A852VZ35)
  beta-D-GlcNAc-(1->4)-Mur2Ac(oyl-L-Ala-gamma-D-Glu-L-Lys-D-Ala-D-Ala)-di-trans,octa-cis-undecaprenyl diphosphate + L-glutamine + ATP + H2O = beta-D-GlcNAc-(1->4)-Mur2Ac(oyl-L-Ala-D-isoglutaminyl-L-Lys-D-Ala-D-Ala)-di-trans,octa-cis-undecaprenyl diphosphate + L-glutamate + ADP + phosphate + H(+) [RHEA:57928]
  beta-D-GlcNAc-(1->4)-Mur2Ac(oyl-L-Ala-gamma-D-O-P-Glu-L-Lys-D-Ala-D-Ala)-di-trans,octa-cis-undecaprenyl diphosphate + NH4(+) = beta-D-GlcNAc-(1->4)-Mur2Ac(oyl-L-Ala-D-isoglutaminyl-L-Lys-D-Ala-D-Ala)-di-trans,octa-cis-undecaprenyl diphosphate + phosphate + H(+) [RHEA:57932]
  beta-D-GlcNAc-(1->4)-Mur2Ac(oyl-L-Ala-gamma-D-Glu-L-Lys-D-Ala-D-Ala)-di-trans,octa-cis-undecaprenyl diphosphate + ATP = beta-D-GlcNAc-(1->4)-Mur2Ac(oyl-L-Ala-gamma-D-O-P-Glu-L-Lys-D-Ala-D-Ala)-di-trans,octa-cis-undecaprenyl diphosphate + ADP [RHEA:59488]
Other members. Genes: BJY20_000890 (A0A852VP69), BJY20_002001 (A0A852VRN9), BJY20_000223 (A0A852VTC9)
